Fatty acid beta-oxidation in Shimia abyssi

Class: Lipid metabolism. Proteins placed by automatic annotation (unreviewed entries).

Member: 3-hydroxyacyl-CoA dehydrogenase (EC 1.1.1.35). Genes: CLV88_10976 (A0A2P8FAD4), CLV88_101156 (A0A2P8FJ29), CLV88_101543 (A0A2P8FK95)
  a (3S)-3-hydroxyacyl-CoA + NAD(+) = a 3-oxoacyl-CoA + NADH + H(+) [RHEA:22432]
Other members. Genes: CLV88_102135 (A0A2P8FH30)
